Organism: Actinomadura kijaniata. Proteins placed by automatic annotation (unreviewed entries).

Other members. Genes: lspA (HNR61_005400, A0A7W3LT50)

Pathway: lipoprotein biosynthesis (signal peptide cleavage) (protein modification) in Actinomadura kijaniata.
